EMBL GEMs Planktomarina temperata RCA23: Fatty Acid Degradation
Organism: Planktomarina temperata RCA23
3 reactions and 4 genes.
The model file names no subsystems; reactions are grouped by the subsystem or pathway that their identifiers have in BiGG, VMH, KEGG or MetaCyc, so a group may be only a fragment of its pathway.

1. Acyl-CoA dehydrogenase (butanoyl-CoA), EC 1.3.99.2
   Crotonoyl-CoA + H+ + NADH -> Butanoyl-CoA + NAD+  (cytosol)
   Genes: WP_044048867.1 or QST88_RS07300 [WP_044051387_1]

2. Acyl-CoA dehydrogenase (hexanoyl-CoA), EC 1.3.1.44
   H+ + Trans-Hex-2-enoyl-CoA + NADH -> Hexanoyl-CoA (n-C6:0CoA) + NAD+  (cytosol)
   Genes: WP_044048867.1 or QST88_RS07300 [WP_044051387_1]

3. Fatty acid  CoA ligase  tetradecanoate
   ATP + CoA + Tetradecanoate (n-C14:0) -> AMP + Diphosphate + Tetradecanoyl-CoA (n-C14:0CoA)  (cytosol)
   Genes: WP_044048933.1 or QST88_RS10910 [WP_044050815_1]

Genes: WP_044048867.1, QST88_RS07300, WP_044048933.1, QST88_RS10910